Cysteine biosynthesis in Cenarchaeum symbiosum A

Genome GCA_000200715.1 (Nitrososphaerota); 5 of 8 orthologous groups present.

- MET3, Sulfate adenylyltransferase small subunit (COG2046; EC 2.7.7.4): CENSYa_1904 (ABK78513.1, 379 aa)
  sulfate + ATP + H(+) = adenosine 5'-phosphosulfate + diphosphate
- CysC, Adenylylsulfate kinase (COG0529; EC 2.7.1.25): CENSYa_1880 (ABK78489.1, 164 aa)
  adenosine 5'-phosphosulfate + ATP = 3'-phosphoadenylyl sulfate + ADP + H(+)
- CysH, Phosphoadenylyl sulfate (PAPS) reductase (COG0175; EC 1.8.4.8): CENSYa_0641 (ABK77274.1, 279 aa), CENSYa_0656 (ABK77289.1, 279 aa), CENSYa_1903 (ABK78512.1, 261 aa)
  [thioredoxin]-disulfide + sulfite + adenosine 3',5'-bisphosphate + 2 H(+) = [thioredoxin]-dithiol + 3'-phosphoadenylyl sulfate
- CysI, Sulfite reductase beta subunit (hemoprotein) (COG0155; EC 1.8.1.2): CENSYa_0358 (ABK76994.1, 601 aa), CENSYa_0360 (ABK76996.1, 543 aa)
  hydrogen sulfide + 3 NADP(+) + 3 H2O = sulfite + 3 NADPH + 4 H(+)
- CysK, Cysteine synthase (COG0031; EC 2.5.1.47): CENSYa_0094 (ABK76739.1, 627 aa)
  O-acetyl-L-serine + hydrogen sulfide = L-cysteine + acetate
Not found in this genome: CysN (COG2895), CysJ (COG0369), CysE (COG1045)
